UDP-N-acetyl-alpha-D-glucosamine biosynthesis in Seongchinamella unica

Class: Nucleotide-sugar biosynthesis. Proteins placed by automatic annotation (unreviewed entries).

Sub-pathway: UDP-N-acetyl-alpha-D-glucosamine from N-acetyl-alpha-D-glucosamine 1-phosphate
Step 1 of 1: UDP-N-acetylglucosamine diphosphorylase (EC 2.7.7.23); glucosamine-1-phosphate N-acetyltransferase (EC 2.3.1.157). Genes: glmU (E2F43_05770, A0A4R5LWB7)
  N-acetyl-alpha-D-glucosamine 1-phosphate + UTP + H(+) = UDP-N-acetyl-alpha-D-glucosamine + diphosphate [RHEA:13509]
  alpha-D-glucosamine 1-phosphate + acetyl-CoA = N-acetyl-alpha-D-glucosamine 1-phosphate + CoA + H(+) [RHEA:13725]
